Phosphatidylglycerol biosynthesis in Paraburkholderia steynii

Class: Phospholipid metabolism. Proteins placed by automatic annotation (unreviewed entries).

Sub-pathway: phosphatidylglycerol from CDP-diacylglycerol
Step 2 of 2: phosphatidylglycerophosphatase (EC 3.1.3.27). Genes: BZM27_33130 (A0A4R0XCT4)
  a 1,2-diacyl-sn-glycero-3-phospho-(1'-sn-glycero-3'-phosphate) + H2O = a 1,2-diacyl-sn-glycero-3-phospho-(1'-sn-glycerol) + phosphate [RHEA:33751]
